Tetrahydrofolate biosynthesis in Hymenobacter jejuensis

Class: Cofactor biosynthesis. Proteins placed by automatic annotation (unreviewed entries).

Sub-pathway: 2-amino-4-hydroxy-6-hydroxymethyl-7,8-dihydropteridine diphosphate from 7,8-dihydroneopterin triphosphate
Step 3 of 4: dihydroneopterin aldolase (EC 4.1.2.25). Genes: folB (FHG12_13115, A0A5B8A5S5)
  7,8-dihydroneopterin = 6-hydroxymethyl-7,8-dihydropterin + glycolaldehyde [RHEA:10540]

Sub-pathway: 5,6,7,8-tetrahydrofolate from 7,8-dihydrofolate
Step 1 of 1: dihydrofolate reductase (EC 1.5.1.3). Genes: FHG12_15405 (A0A5B8A2K9)
  (6S)-5,6,7,8-tetrahydrofolate + NADP(+) = 7,8-dihydrofolate + NADPH + H(+) [RHEA:15009]

Not placed at a step:
Other members. Genes: folK (FHG12_02645, A0A5B7ZVF5)
